Organism: Chinchilla lanigera
Source: Rat Genome Database Pathway Ontology annotations
Evidence codes: ISO sequence orthology

Genes annotated directly (11):
- Acmsd (aminocarboxymuconate semialdehyde decarboxylase): ISO PMID:25773161
- Afmid (arylformamidase): ISO PMID:25773161
- Got2 (glutamic-oxaloacetic transaminase 2): ISO PMID:19826765
- Haao (3-hydroxyanthranilate 3,4-dioxygenase): ISO PMID:25773161
- Ido1 (indoleamine 2,3-dioxygenase 1): ISO PMID:25773161
- Ido2 (indoleamine 2,3-dioxygenase 2): ISO PMID:25773161
- Kmo (kynurenine 3-monooxygenase): ISO PMID:25773161
- Kyat1 (kynurenine aminotransferase 1): ISO PMID:19826765
- Kyat3 (kynurenine aminotransferase 3): ISO PMID:19826765
- Kynu (kynureninase): ISO PMID:25773161
- Tdo2 (tryptophan 2,3-dioxygenase): ISO PMID:25773161

Pathway: kynurenine metabolic pathway
Those enzymatic reactions involved in the synthesis, utilization or degradation of kynurenine, a product of tryptophan degradation pathway. Kynurenine and its metabolites play important roles in the nervous system and also in immunity.
Identifier: PW:0001282
Parent terms: is a tryptophan degradation pathway
